Glycolysis in Levilactobacillus acidifarinae DSM 19394 = JCM 15949

Class: Carbohydrate degradation. Proteins placed by automatic annotation (unreviewed entries).

Sub-pathway: D-glyceraldehyde 3-phosphate and glycerone phosphate from D-glucose
Step 2 of 4: glucose-6-phosphate isomerase (EC 5.3.1.9). Genes: pgi (FD25_GL001807, A0A0R1LKH8)
  alpha-D-glucose 6-phosphate = beta-D-fructose 6-phosphate [RHEA:11816]

Sub-pathway: D-glyceraldehyde 3-phosphate from glycerone phosphate
Step 1 of 1: triose-phosphate isomerase (EC 5.3.1.1). Genes: FD25_GL001877 (A0A0R1LL89)
  D-glyceraldehyde 3-phosphate = dihydroxyacetone phosphate [RHEA:18585]

Sub-pathway: pyruvate from D-glyceraldehyde 3-phosphate
Step 2 of 5: phosphoglycerate kinase (EC 2.7.2.3). Genes: pgk (FD25_GL001878, A0A0R1LTZ4)
  (2R)-3-phosphoglycerate + ATP = (2R)-3-phospho-glyceroyl phosphate + ADP [RHEA:14801]
Step 3 of 5: phosphoglycerate mutase (2,3-diphosphoglycerate-dependent) (EC 5.4.2.11); phosphoglycerate mutase (2,3-diphosphoglycerate-independent) (EC 5.4.2.12). Genes: gpmA (FD25_GL002185, A0A0R1LHQ2), gpmA (FD25_GL001994, A0A0R1LU94)
  (2R)-2-phosphoglycerate = (2R)-3-phosphoglycerate [RHEA:15901]
Step 4 of 5: phosphopyruvate hydratase (EC 4.2.1.11). Genes: eno (FD25_GL001876, A0A0R1LKN9)
  (2R)-2-phosphoglycerate = phosphoenolpyruvate + H2O [RHEA:10164]
Step 5 of 5: pyruvate kinase (EC 2.7.1.40). Genes: FD25_GL000615 (A0A0R1LG82)
  pyruvate + ATP = phosphoenolpyruvate + ADP + H(+) [RHEA:18157]
